MapMan bin: Enzyme classification > EC_2 transferases > EC_2.1 transferase transferring one-carbon group
Species: Marchantia polymorpha
Database: MapMan bin assignment (MapMan store resource 538)
Identifier: 50.2.1
Parent bin: Enzyme classification > EC_2 transferases

Genes assigned to this bin (40):
mapoly0002s0063 mapoly0002s0065 mapoly0002s0334 mapoly0003s0211 mapoly0006s0057 mapoly0006s0107 mapoly0007s0125 mapoly0010s0033 mapoly0010s0035 mapoly0013s0033 mapoly0015s0023 mapoly0015s0024 mapoly0015s0025 mapoly0015s0026 mapoly0017s0018 mapoly0021s0158 mapoly0040s0105 mapoly0043s0021 mapoly0044s0058 mapoly0044s0121 mapoly0044s0122 mapoly0044s0123 mapoly0054s0007 mapoly0054s0010 mapoly0055s0089
mapoly0055s0090 mapoly0063s0069 mapoly0071s0088 mapoly0080s0034 mapoly0092s0080 mapoly0095s0030 mapoly0103s0053 mapoly0129s0005 mapoly0129s0006 mapoly0130s0039 mapoly0136s0036 mapoly0337s0001 mapoly0681s0001 mapoly1374s0001 mapolyy_b0015
